# Purine metabolism - Dermatophilus congolensis
KEGG pathway dco00230
Organism: Dermatophilus congolensis (Prokaryotes > Bacteria > Actinomycetota > Dermatophilus)
Genes are placed on KEGG's reference pathway by orthology. The organism may not use every step.
Class: Metabolism > Nucleotide metabolism

## De novo purine biosynthesis, PRPP + glutamine => IMP (module M00048, complete in this genome)
Step 1: 5-Phospho-alpha-D-ribose 1-diphosphate + L-Glutamine => 5-Phosphoribosylamine. 5-Phosphoribosylamine + Diphosphate + L-Glutamate <=> L-Glutamine + 5-Phospho-alpha-D-ribose 1-diphosphate + H2O (R01072, EC 2.4.2.14). Catalysed by amidophosphoribosyltransferase: purF (SAMEA4475696_2363).
Step 2: 5-Phosphoribosylamine => 5'-Phosphoribosylglycinamide. ATP + 5-Phosphoribosylamine + Glycine <=> ADP + Orthophosphate + 5'-Phosphoribosylglycinamide (R04144, EC 6.3.4.13). Catalysed by phosphoribosylamine---glycine ligase: purD (SAMEA4475696_2368).
Step 3: 5'-Phosphoribosylglycinamide => 5'-Phosphoribosyl-N-formylglycinamide. 10-Formyltetrahydrofolate + 5'-Phosphoribosylglycinamide <=> Tetrahydrofolate + 5'-Phosphoribosyl-N-formylglycinamide (R04325, EC 2.1.2.2). Catalysed by phosphoribosylglycinamide formyltransferase 1: purN (SAMEA4475696_0754).
Step 4: 5'-Phosphoribosyl-N-formylglycinamide => 2-(Formamido)-N1-(5'-phosphoribosyl)acetamidine. ATP + 5'-Phosphoribosyl-N-formylglycinamide + L-Glutamine + H2O <=> ADP + Orthophosphate + 2-(Formamido)-N1-(5'-phosphoribosyl)acetamidine + L-Glutamate (R04463, EC 6.3.5.3). Catalysed by phosphoribosylformylglycinamidine synthase: purL (SAMEA4475696_0492).
Step 5: 2-(Formamido)-N1-(5'-phosphoribosyl)acetamidine => Aminoimidazole ribotide. ATP + 2-(Formamido)-N1-(5'-phosphoribosyl)acetamidine <=> ADP + Orthophosphate + Aminoimidazole ribotide (R04208, EC 6.3.3.1). Catalysed by phosphoribosylformylglycinamidine cyclo-ligase: purM (SAMEA4475696_2362).
Step 6: Aminoimidazole ribotide => 5-Carboxyamino-1-(5-phospho-D-ribosyl)imidazole. ATP + Aminoimidazole ribotide + HCO3- <=> ADP + Orthophosphate + 5-Carboxyamino-1-(5-phospho-D-ribosyl)imidazole (R07404, EC 6.3.4.18). Catalysed by 5-(carboxyamino)imidazole ribonucleotide synthase: purK (SAMEA4475696_0784).
Step 7: 5-Carboxyamino-1-(5-phospho-D-ribosyl)imidazole <=> 1-(5-Phospho-D-ribosyl)-5-amino-4-imidazolecarboxylate (R07405, EC 5.4.99.18). Catalysed by 5-(carboxyamino)imidazole ribonucleotide mutase: purE (SAMEA4475696_0785).
Step 8: 1-(5-Phospho-D-ribosyl)-5-amino-4-imidazolecarboxylate <=> 1-(5'-Phosphoribosyl)-5-amino-4-(N-succinocarboxamide)-imidazole. ATP + 1-(5-Phospho-D-ribosyl)-5-amino-4-imidazolecarboxylate + L-Aspartate <=> ADP + Orthophosphate + 1-(5'-Phosphoribosyl)-5-amino-4-(N-succinocarboxamide)-imidazole (R04591, EC 6.3.2.6). Catalysed by phosphoribosylaminoimidazole-succinocarboxamide synthase: purC (SAMEA4475696_2367).
Step 9: 1-(5'-Phosphoribosyl)-5-amino-4-(N-succinocarboxamide)-imidazole <=> 1-(5'-Phosphoribosyl)-5-amino-4-imidazolecarboxamide. 1-(5'-Phosphoribosyl)-5-amino-4-(N-succinocarboxamide)-imidazole <=> Fumarate + 1-(5'-Phosphoribosyl)-5-amino-4-imidazolecarboxamide (R04559, EC 4.3.2.2). Catalysed by adenylosuccinate lyase: purB (SAMEA4475696_0158).
Step 10: 1-(5'-Phosphoribosyl)-5-amino-4-imidazolecarboxamide => 1-(5'-Phosphoribosyl)-5-formamido-4-imidazolecarboxamide. 10-Formyltetrahydrofolate + 1-(5'-Phosphoribosyl)-5-amino-4-imidazolecarboxamide <=> Tetrahydrofolate + 1-(5'-Phosphoribosyl)-5-formamido-4-imidazolecarboxamide (R04560, EC 2.1.2.3). Catalysed by phosphoribosylaminoimidazolecarboxamide formyltransferase / IMP cyclohydrolase: purH (SAMEA4475696_0755).
Step 11: 1-(5'-Phosphoribosyl)-5-formamido-4-imidazolecarboxamide <=> IMP. IMP + H2O <=> 1-(5'-Phosphoribosyl)-5-formamido-4-imidazolecarboxamide (R01127, EC 3.5.4.10). Catalysed by phosphoribosylaminoimidazolecarboxamide formyltransferase / IMP cyclohydrolase: purH.

## Guanine ribonucleotide biosynthesis, IMP => GDP,GTP (module M00050, complete in this genome)
Step 1: IMP => Xanthosine 5'-phosphate. IMP + NAD+ + H2O <=> Xanthosine 5'-phosphate + NADH + H+ (R01130, EC 1.1.1.205). Catalysed by IMP dehydrogenase: guaB_1 (SAMEA4475696_0710), SAMEA4475696_0729.
Step 2: Xanthosine 5'-phosphate => GMP. ATP + Xanthosine 5'-phosphate + Ammonia <=> AMP + Diphosphate + GMP (R01230, EC 6.3.5.2). Catalysed by GMP synthase (glutamine-hydrolysing): guaA (SAMEA4475696_0732). Alternatively: ATP + Xanthosine 5'-phosphate + L-Glutamine + H2O <=> AMP + Diphosphate + GMP + L-Glutamate (R01231, EC 6.3.5.2). Catalysed by GMP synthase (glutamine-hydrolysing): guaA.
Step 3: GMP <=> GDP. ATP + GMP <=> ADP + GDP (R00332, EC 2.7.4.8). Catalysed by guanylate kinase: gmk (SAMEA4475696_1267).
Step 4: GDP <=> GTP. ATP + GDP <=> ADP + GTP (R00330, EC 2.7.4.6). Catalysed by nucleoside-diphosphate kinase: ndk (SAMEA4475696_1427).

## Adenine ribonucleotide biosynthesis, IMP => ADP,ATP (module M00049, complete in this genome)
Step 1: IMP => N6-(1,2-Dicarboxyethyl)-AMP. GTP + IMP + L-Aspartate <=> GDP + Orthophosphate + N6-(1,2-Dicarboxyethyl)-AMP (R01135, EC 6.3.4.4). Catalysed by adenylosuccinate synthase: purA (SAMEA4475696_2372).
Step 2: N6-(1,2-Dicarboxyethyl)-AMP => AMP. N6-(1,2-Dicarboxyethyl)-AMP <=> Fumarate + AMP (R01083, EC 4.3.2.2). Catalysed by adenylosuccinate lyase: purB.
Step 3: AMP <=> ADP. ATP + AMP <=> 2 ADP (R00127, EC 2.7.4.3). Catalysed by adenylate kinase: adk (SAMEA4475696_2045).
Step 4: ADP <=> ATP. ATP + NDP <=> ADP + Nucleoside triphosphate (R00331, EC 2.7.4.6). Catalysed by nucleoside-diphosphate kinase: ndk.

## Deoxyribonucleotide biosynthesis, ADP/GDP/CDP/UDP => dATP/dGTP/dCTP/dUTP (module M00053, complete in this genome)
Step 1: ADP => dADP. dADP + Thioredoxin disulfide + H2O <=> Thioredoxin + ADP (R02017, EC 1.17.4.1). Catalysed by ribonucleoside-diphosphate reductase alpha chain: nrdE2_1 (SAMEA4475696_0623), nrdE2_2 (SAMEA4475696_1494); ribonucleoside-diphosphate reductase beta chain: nrdF2 (SAMEA4475696_0624).
Step 2: dADP <=> dATP. ATP + dADP <=> ADP + dATP (R01137, EC 2.7.4.6). Catalysed by nucleoside-diphosphate kinase: ndk.
Step 3: New starting compound: GDP => dGDP. dGDP + Thioredoxin disulfide + H2O <=> GDP + Thioredoxin (R02019, EC 1.17.4.1). Catalysed by ribonucleoside-diphosphate reductase alpha chain: nrdE2_1, nrdE2_2; ribonucleoside-diphosphate reductase beta chain: nrdF2.
Step 4: dGDP <=> dGTP. ATP + dGDP <=> ADP + dGTP (R01857, EC 2.7.4.6). Catalysed by nucleoside-diphosphate kinase: ndk.
Step 5: New starting compound: CDP => dCDP. dCDP + Thioredoxin disulfide + H2O <=> Thioredoxin + CDP (R02024, EC 1.17.4.1). Catalysed by ribonucleoside-diphosphate reductase alpha chain: nrdE2_1, nrdE2_2; ribonucleoside-diphosphate reductase beta chain: nrdF2.
Step 6: dCDP => dCTP. ATP + dCDP <=> ADP + dCTP (R02326, EC 2.7.4.6). Catalysed by nucleoside-diphosphate kinase: ndk.
Step 7: New starting compound: UDP => dUDP. dUDP + Thioredoxin disulfide + H2O <=> Thioredoxin + UDP (R02018, EC 1.17.4.1). Catalysed by ribonucleoside-diphosphate reductase alpha chain: nrdE2_1, nrdE2_2; ribonucleoside-diphosphate reductase beta chain: nrdF2.
Step 8: dUDP => dUTP. ATP + dUDP <=> ADP + dUTP (R02331, EC 2.7.4.6). Catalysed by nucleoside-diphosphate kinase: ndk.

## Adenine ribonucleotide degradation, AMP => Urate (module M00958, partly present)
Step 1: AMP => IMP. Reaction R00181. No gene is listed for this step.
Step 2: IMP => Inosine. IMP + H2O <=> Inosine + Orthophosphate (R01126, EC 3.1.3.5). Catalysed by 5'-nucleotidase: yhcR (SAMEA4475696_0290).
Step 3: From the substrate of step 1: AMP => Adenosine. AMP + H2O <=> Adenosine + Orthophosphate (R00183, EC 3.1.3.5). Catalysed by 5'-nucleotidase: yhcR.
Step 4: Adenosine => Inosine. Adenosine + H2O <=> Inosine + Ammonia (R01560, EC 3.5.4.4). Catalysed by adenosine deaminase: SAMEA4475696_2081; purine-nucleoside/S-methyl-5'-thioadenosine phosphorylase / adenosine deaminase: yfiH (SAMEA4475696_1172).
Step 5: Inosine <=> Hypoxanthine. Inosine + Orthophosphate <=> Hypoxanthine + alpha-D-Ribose 1-phosphate (R01863, EC 2.4.2.1). Catalysed by purine-nucleoside phosphorylase: deoD (SAMEA4475696_1018); purine-nucleoside/S-methyl-5'-thioadenosine phosphorylase / adenosine deaminase: yfiH.
Step 6: Hypoxanthine => Xanthine. Reaction R01768 or R01769. No gene is listed for this step.
Step 7: Xanthine => Urate. Reaction R02103 or R02107. No gene is listed for this step.

## Guanine ribonucleotide degradation, GMP => Urate (module M00959, partly present)
Step 1: GMP => Guanosine. GMP + H2O <=> Guanosine + Orthophosphate (R01227, EC 3.1.3.5). Catalysed by 5'-nucleotidase: yhcR.
Step 2: Guanosine <=> Guanine. Guanosine + Orthophosphate <=> Guanine + alpha-D-Ribose 1-phosphate (R02147, EC 2.4.2.1). Catalysed by purine-nucleoside phosphorylase: deoD; purine-nucleoside/S-methyl-5'-thioadenosine phosphorylase / adenosine deaminase: yfiH.
Step 3: Guanine => Xanthine. Reaction R01676. No gene is listed for this step.
Step 4: Xanthine => Urate. Reaction R02103 or R02107. No gene is listed for this step.

## Further reactions
- D-Ribose 5-phosphate => 5-Phospho-alpha-D-ribose 1-diphosphate. ATP + D-Ribose 5-phosphate <=> AMP + 5-Phospho-alpha-D-ribose 1-diphosphate (R01049, EC 2.7.6.1). Catalysed by ribose-phosphate pyrophosphokinase: prs_2 (SAMEA4475696_1709), prs_3 (SAMEA4475696_2199).
- 1-(5'-Phosphoribosyl)-5-amino-4-imidazolecarboxamide <=> 5-Amino-4-imidazolecarboxyamide. 1-(5'-Phosphoribosyl)-5-amino-4-imidazolecarboxamide + Diphosphate <=> 5-Amino-4-imidazolecarboxyamide + 5-Phospho-alpha-D-ribose 1-diphosphate (R04378, EC 2.4.2.7). Catalysed by adenine phosphoribosyltransferase: apt (SAMEA4475696_1650).
- Hypoxanthine => IMP. IMP + Diphosphate <=> Hypoxanthine + 5-Phospho-alpha-D-ribose 1-diphosphate (R01132, EC 2.4.2.8). Catalysed by hypoxanthine phosphoribosyltransferase: hpt (SAMEA4475696_0659).
- Adenine <=> Deoxyadenosine. Deoxyadenosine + Orthophosphate <=> Adenine + 2-Deoxy-D-ribose 1-phosphate (R02557, EC 2.4.2.1). Catalysed by purine-nucleoside phosphorylase: deoD.
- dAMP <=> dADP. ATP + dAMP <=> ADP + dADP (R01547, EC 2.7.4.3). Catalysed by adenylate kinase: adk.
- dAMP <=> Deoxyadenosine. dAMP + H2O <=> Deoxyadenosine + Orthophosphate (R02088, EC 3.1.3.5). Catalysed by 5'-nucleotidase: yhcR.
- Deoxyadenosine => Deoxyinosine. Deoxyadenosine + H2O <=> Deoxyinosine + Ammonia (R02556, EC 3.5.4.4). Catalysed by adenosine deaminase: SAMEA4475696_2081.
- Deoxyinosine <=> Hypoxanthine. Deoxyinosine + Orthophosphate <=> Hypoxanthine + 2-Deoxy-D-ribose 1-phosphate (R02748, EC 2.4.2.1). Catalysed by purine-nucleoside phosphorylase: deoD.
- AMP <=> Adenine. AMP + Diphosphate <=> Adenine + 5-Phospho-alpha-D-ribose 1-diphosphate (R00190, EC 2.4.2.7). Catalysed by adenine phosphoribosyltransferase: apt.
- Adenosine <=> AMP. ATP + Adenosine <=> ADP + AMP (R00185, EC 2.7.1.20). Catalysed by adenosine kinase: adoK (SAMEA4475696_1922).
- Adenosine <=> Adenine. Adenosine + Orthophosphate <=> Adenine + alpha-D-Ribose 1-phosphate (R01561, EC 2.4.2.1). Catalysed by purine-nucleoside phosphorylase: deoD; purine-nucleoside/S-methyl-5'-thioadenosine phosphorylase / adenosine deaminase: yfiH.
- Xanthine => Xanthosine 5'-phosphate. Xanthosine 5'-phosphate + Diphosphate <=> Xanthine + 5-Phospho-alpha-D-ribose 1-diphosphate (R02142, EC 2.4.2.8). Catalysed by hypoxanthine phosphoribosyltransferase: hpt.
- Xanthosine 5'-phosphate => Xanthosine. Xanthosine 5'-phosphate + H2O <=> Xanthosine + Orthophosphate (R02719, EC 3.1.3.5). Catalysed by 5'-nucleotidase: yhcR.
- Xanthosine <=> Xanthine. Xanthosine + Orthophosphate <=> Xanthine + alpha-D-Ribose 1-phosphate (R02297, EC 2.4.2.1). Catalysed by purine-nucleoside phosphorylase: deoD.
- Urea => HCO3- + Ammonia. Urea + 2 H2O <=> HCO3- + 2 Ammonia (R13420, EC 3.5.1.5). Catalysed by urease subunit alpha: ureC (SAMEA4475696_0389); urease subunit beta: ureB (SAMEA4475696_0390); urease subunit gamma: ureA (SAMEA4475696_0391).
- Carbamoyl phosphate => HCO3- + Ammonia. ATP + Ammonia + HCO3- <=> ADP + Carbamoyl phosphate + H2O (R00150, EC 2.7.2.2). Catalysed by carbamate kinase: arcC1 (SAMEA4475696_1117).
- ADP => P1,P4-Bis(5'-adenosyl)tetraphosphate. ADP + ATP <=> Orthophosphate + P1,P4-Bis(5'-adenosyl)tetraphosphate (R00126, EC 2.7.7.53). Catalysed by ATP adenylyltransferase: SAMEA4475696_1636.
- ATP => 3',5'-Cyclic AMP. ATP <=> 3',5'-Cyclic AMP + Diphosphate (R00089, EC 4.6.1.1). Catalysed by adenylate cyclase: SAMEA4475696_0781.
- GMP => IMP. IMP + Ammonia + NADP+ <=> GMP + NADPH + H+ (R01134, EC 1.7.1.7). Catalysed by GMP reductase: guaB_2 (SAMEA4475696_1602).
- Guanine => GMP. GMP + Diphosphate <=> Guanine + 5-Phospho-alpha-D-ribose 1-diphosphate (R01229, EC 2.4.2.8). Catalysed by hypoxanthine phosphoribosyltransferase: hpt.
- dGTP => dGMP. dGTP + H2O <=> dGMP + Diphosphate (R01855, EC 3.6.1.-). Catalysed by XTP/dITP diphosphohydrolase: rdgB (SAMEA4475696_1362).
- dGMP <=> Deoxyguanosine. dGMP + H2O <=> Deoxyguanosine + Orthophosphate (R01968, EC 3.1.3.5). Catalysed by 5'-nucleotidase: yhcR.
- dGMP <=> dGDP. ATP + dGMP <=> ADP + dGDP (R02090, EC 2.7.4.8). Catalysed by guanylate kinase: gmk.
- N6-Succino-2-amino-2'-deoxyadenylate => dZMP. N6-Succino-2-amino-2'-deoxyadenylate <=> dZMP + Fumarate (R12851, EC 4.3.2.2). Catalysed by adenylosuccinate lyase: purB.
- dZMP => dZDP. dZMP + ATP <=> dZDP + ADP (R12852, EC 2.7.4.8). Catalysed by guanylate kinase: gmk.
- dZDP => dZTP. dZDP + ATP <=> dZTP + ADP (R12853, EC 2.7.4.6). Catalysed by nucleoside-diphosphate kinase: ndk.
- Deoxyguanosine <=> Guanine. Deoxyguanosine + Orthophosphate <=> Guanine + 2-Deoxy-D-ribose 1-phosphate (R01969, EC 2.4.2.1). Catalysed by purine-nucleoside phosphorylase: deoD.
- dGTP => Deoxyguanosine. dGTP + H2O <=> Deoxyguanosine + Triphosphate (R01856, EC 3.1.5.1). Catalysed by dGTPase: dgt (SAMEA4475696_1541).
- GTP => Guanosine 3'-diphosphate 5'-triphosphate. ATP + GTP <=> AMP + Guanosine 3'-diphosphate 5'-triphosphate (R00429, EC 2.7.6.5). Catalysed by GTP diphosphokinase / guanosine-3',5'-bis(diphosphate) 3'-diphosphatase: relA (SAMEA4475696_1651); GTP pyrophosphokinase: ywaC (SAMEA4475696_1688).
- Guanosine 3'-diphosphate 5'-triphosphate <=> Guanosine 3',5'-bis(diphosphate). Guanosine 3'-diphosphate 5'-triphosphate + H2O <=> Guanosine 3',5'-bis(diphosphate) + Orthophosphate (R03409, EC 3.6.1.11, 3.6.1.40). Catalysed by exopolyphosphatase / guanosine-5'-triphosphate,3'-diphosphate pyrophosphatase: gppA (SAMEA4475696_2159).
- Guanosine 3',5'-bis(diphosphate) <=> GDP. Guanosine 3',5'-bis(diphosphate) + H2O <=> GDP + Diphosphate (R00336, EC 3.1.7.2). Catalysed by GTP diphosphokinase / guanosine-3',5'-bis(diphosphate) 3'-diphosphatase: relA.
- GTP => 3',5'-Cyclic GMP. GTP <=> 3',5'-Cyclic GMP + Diphosphate (R00434, EC 4.6.1.1). Catalysed by adenylate cyclase: SAMEA4475696_0781.
- IDP <=> ITP. ATP + IDP <=> ADP + ITP (R00722, EC 2.7.4.6). Catalysed by nucleoside-diphosphate kinase: ndk.
- ITP => IMP. ITP + H2O <=> IMP + Diphosphate (R00720, EC 3.6.1.66). Catalysed by XTP/dITP diphosphohydrolase: rdgB.
- alpha-D-Ribose 1-phosphate <=> D-Ribose 5-phosphate (R01057, EC 5.4.2.2). Catalysed by phosphoglucomutase: pgm (SAMEA4475696_0980).
- XTP => Xanthosine 5'-phosphate. XTP + H2O <=> Xanthosine 5'-phosphate + Diphosphate (R02720, EC 3.6.1.66). Catalysed by XTP/dITP diphosphohydrolase: rdgB.
- dIDP <=> dITP. ATP + dIDP <=> ADP + dITP (R03530, EC 2.7.4.6). Catalysed by nucleoside-diphosphate kinase: ndk.
- dITP => 2'-Deoxyinosine 5'-phosphate. dITP + H2O <=> 2'-Deoxyinosine 5'-phosphate + Diphosphate (R03531, EC 3.6.1.66). Catalysed by XTP/dITP diphosphohydrolase: rdgB.
- Adenylyl sulfate => P1,P4-Bis(5'-adenosyl)tetraphosphate. Adenylyl sulfate + ATP <=> Sulfate + P1,P4-Bis(5'-adenosyl)tetraphosphate (R01618, EC 2.7.7.53). Catalysed by ATP adenylyltransferase: SAMEA4475696_1636.

## Modules complete in this genome
- De novo purine biosynthesis, PRPP + glutamine => IMP (M00048)
- Adenine ribonucleotide biosynthesis, IMP => ADP,ATP (M00049)
- Guanine ribonucleotide biosynthesis, IMP => GDP,GTP (M00050)
- Deoxyribonucleotide biosynthesis, ADP/GDP/CDP/UDP => dATP/dGTP/dCTP/dUTP (M00053)
- PRPP biosynthesis, ribose-5P => PRPP (M00005)
